Xylene degradation - Janibacter terrae
KEGG pathway jtr00622
Organism: Janibacter terrae (Prokaryotes > Bacteria > Actinomycetota > Janibacter)
The steps and any description are KEGG's general ones. This genome's genes are matched to them by orthology.
Only part of this genome's gene assignments is listed here.
Class: Metabolism > Xenobiotics biodegradation and metabolism

Reactions
4-Hydroxy-2-oxopentanoate => Pyruvate + Acetaldehyde. Acetaldehyde + Pyruvate <=> 4-Hydroxy-2-oxopentanoate (R00750, EC 4.1.3.39). Catalysed by 4-hydroxy 2-oxovalerate aldolase: dmpG (V3C34_02455).
4-Methylcatechol => 2-Hydroxy-5-methyl-cis,cis-muconic semialdehyde. 4-Methylcatechol + Oxygen <=> 2-Hydroxy-5-methyl-cis,cis-muconic semialdehyde (R05295, EC 1.13.11.2). Catalysed by catechol 2,3-dioxygenase: V3C34_02390.
2-Hydroxy-5-methyl-cis,cis-muconic semialdehyde => 2-Hydroxy-cis-hex-2,4-dienoate. 2-Hydroxy-5-methyl-cis,cis-muconic semialdehyde + H2O <=> Formate + 2-Hydroxy-cis-hex-2,4-dienoate (R05865, EC 3.7.1.9). Catalysed by 2-hydroxymuconate-semialdehyde hydrolase: V3C34_02525.
2,3-Dihydroxytoluene => 2-Hydroxy-6-keto-2,4-heptadienoate. 2,3-Dihydroxytoluene + Oxygen <=> 2-Hydroxy-6-keto-2,4-heptadienoate (R04089, EC 1.13.11.2). Catalysed by catechol 2,3-dioxygenase: V3C34_02390.
